Molybdopterin biosynthesis in Phycicoccus endophyticus JCM 31784

Genome GCF_014395645.1 (Actinomycetota); 10 of 12 orthologous groups present.

- ModA, ABC-type molybdate transport system, periplasmic component (COG0725): H9L10_RS00510 (WP_166101799.1, 230 aa), H9L10_RS00650 (WP_166101735.1, 262 aa)
- ModB, ABC-type molybdate transport system, permease component (COG4149): H9L10_RS00645 (WP_229661831.1, 262 aa)
- MoaA, GTP 3',8-cyclase MoaA (COG2896; EC 4.1.99.22): H9L10_RS05665 (WP_166098266.1, 333 aa)
  GTP + AH2 + S-adenosyl-L-methionine = (8S)-3',8-cyclo-7,8-dihydroguanosine 5'-triphosphate + 5'-deoxyadenosine + L-methionine + A + H(+)
- MoaC, Molybdenum cofactor biosynthesis enzyme MoaC (COG0315; EC 4.6.1.17): H9L10_RS01165 (WP_166101905.1, 143 aa)
  (8S)-3',8-cyclo-7,8-dihydroguanosine 5'-triphosphate = cyclic pyranopterin phosphate + diphosphate
- MoaE, Molybdopterin synthase catalytic subunit MoaE (COG0314; EC 2.8.1.12): H9L10_RS09165 (WP_166103890.1, 144 aa)
  2 [molybdopterin-synthase sulfur-carrier protein]-C-terminal-Gly-aminoethanethioate + cyclic pyranopterin phosphate + H2O = molybdopterin + 2 [molybdopterin-synthase sulfur-carrier protein]-C-terminal Gly-Gly + 2 H(+)
- MoaD, Molybdopterin synthase sulfur carrier subunit MoaD (COG1977; EC 2.8.1.12): H9L10_RS00070 (WP_166099040.1, 78 aa)
  2 [molybdopterin-synthase sulfur-carrier protein]-C-terminal-Gly-aminoethanethioate + cyclic pyranopterin phosphate + H2O = molybdopterin + 2 [molybdopterin-synthase sulfur-carrier protein]-C-terminal Gly-Gly + 2 H(+)
- MobA, Molybdopterin-guanine dinucleotide biosynthesis protein A (COG0746; EC 2.7.7.77): H9L10_RS12475 (WP_166102985.1, 188 aa)
  Mo-molybdopterin + GTP + H(+) = Mo-molybdopterin guanine dinucleotide + diphosphate
- ThiF, Molybdopterin biosynthesis adenylyltransferase (COG0476; EC 2.7.7.80): H9L10_RS09265 (WP_166103845.1, 394 aa)
  [molybdopterin-synthase sulfur-carrier protein]-C-terminal Gly-Gly + ATP + H(+) = [molybdopterin-synthase sulfur-carrier protein]-C-terminal Gly-Gly-AMP + diphosphate
- MoeA, Molybdopterin Mo-transferase (COG0303; EC 2.10.1.1): H9L10_RS01160 (WP_166101523.1, 406 aa)
  adenylyl-molybdopterin + molybdate = Mo-molybdopterin + AMP + H(+)
- MoaB, Molybdopterin adenylyltransferase MoaB/MogA (COG0521; EC 2.7.7.75): H9L10_RS01170 (WP_166101521.1, 165 aa)
  molybdopterin + ATP + H(+) = adenylyl-molybdopterin + diphosphate
Not found in this genome: ModC (COG4148), MobB (COG1763)
